Myo-inositol degradation into D-glucuronate in Arabis alpina

Class: Polyol metabolism. Proteins placed by automatic annotation (unreviewed entries).

Sub-pathway: D-glucuronate from myo-inositol
Step 1 of 1: inositol oxygenase (EC 1.13.99.1). Genes: AALP_Aa7g093700 (A0A087GGY9), AALP_Aa3g362200 (A0A087HDZ5), AALP_Aa1g161300 (A0A087HNJ4)
  myo-inositol + O2 = D-glucuronate + H2O + H(+) [RHEA:23696]
